Fatty acid biosynthesis in Lasiodiplodia theobromae

Class: Lipid metabolism. Proteins placed by automatic annotation (unreviewed entries).

Member: very-long-chain (3R)-3-hydroxyacyl-CoA dehydratase (EC 4.2.1.134). Genes: DBV05_g8125 (A0A5N5D5Z3)
  a very-long-chain (3R)-3-hydroxyacyl-CoA = a very-long-chain (2E)-enoyl-CoA + H2O [RHEA:45812]
Member: very-long-chain 3-oxoacyl-CoA reductase (EC 1.1.1.330). Genes: DBV05_g1137 (A0A5N5DQE2)
  a very-long-chain (3R)-3-hydroxyacyl-CoA + NADP(+) = a very-long-chain 3-oxoacyl-CoA + NADPH + H(+) [RHEA:48680]
